phenylpropanoid biosynthesis

Organism: Zea mays Ms71
Source: MaizeGDB_E2P2_Ms71 E2P2 pathway table (computationally predicted pathway/genome database)

Identifier: PWY-361
Synonyms: monolignol biosynthesis; monolignols biosynthesis; lignin biosynthesis
Pathway class: Lignin Biosynthesis; Secondary Cell Wall
Linked pathways: NADPH -> (S)-malate + NADP+ => pyruvate + CO2 + NADPH; sinapaldehyde -> ferulate and sinapate biosynthesis; coniferaldehyde -> monolignol glucosides biosynthesis -> ferulate and sinapate biosynthesis; 4-coumarate -> phenylpropanoid biosynthesis, initial reactions
Evidence in the reference record: experimental
References: PMID 14503002, 11960740

Summary (from the reference record of this pathway):
Lignin is a three dimensional polymer of phenylpropanoid alcohols (monolignols). Lignin is always associated with cell wall cellulose and hemicellulose, and provides mechanical rigidity to plant-supporting and plant-conducting tissues. There are three monolignols, p-coumaryl alcohol, coniferyl alcohol, and sinapyl alcohol. The relative amounts of these monolignols found in lignin show plant specificity. Gymnosperm lignins contain mainly coniferyl alcohol, angiosperm lignins contain both coniferyl alcohol and sinapyl alcohol, whereas all three types of monolignols are found within lignins of grasses. The transport of monolignols to the cell wall and their lignification to lignin is poorly understood. These events possibly involve glucosylation. Lignification is possibly catalyzed by peroxidase. In the past decade, the lignin biosynthesis pathway has been redrawn several times based on new genetic and biochemical evidences. The pathway depicted here only illustrates the major routes to lignin monomers.

Steps:
1. 4-coumarate + coenzyme A + ATP => (E)-4-coumaroyl-CoA + AMP + diphosphate (EC 6.2.1.12; 4-COUMARATE--COA-LIGASE-RXN)
   enzyme: 4-coumarate--CoA ligase, encoded by Zm00035ab002570, Zm00035ab004580, Zm00035ab041820, Zm00035ab050390, Zm00035ab183470, Zm00035ab193930, Zm00035ab241470, Zm00035ab310000, Zm00035ab403950, Zm00035ab418330
2. L-quinate + (E)-4-coumaroyl-CoA => trans-5-O-(4-coumaroyl)-D-quinate + coenzyme A (EC 2.3.1.133; RXN-2601)
   enzyme: shikimate O-hydroxycinnamoyltransferase, encoded by Zm00035ab040160, Zm00035ab080400, Zm00035ab100450, Zm00035ab127640, Zm00035ab127690, Zm00035ab127700, Zm00035ab128590, Zm00035ab128630, Zm00035ab128640, Zm00035ab192160, Zm00035ab255830, Zm00035ab267830, Zm00035ab277790
3. H+ + trans-5-O-(4-coumaroyl)-D-quinate + dioxygen + NADPH => chlorogenate + H2O + NADP+ (EC 1.14.13.36; 1.14.13.36-RXN)
   no enzyme is linked to this step in the database
4. chlorogenate + coenzyme A <=> (E)-caffeoyl-CoA + L-quinate (EC 2.3.1; RXN-2622)
   no enzyme is linked to this step in the database
5. shikimate + (E)-4-coumaroyl-CoA => 4-coumaroylshikimate + coenzyme A (EC 2.3.1.133; 2.3.1.133-RXN)
   enzyme: shikimate O-hydroxycinnamoyltransferase, encoded by Zm00035ab040160, Zm00035ab080400, Zm00035ab100450, Zm00035ab127640, Zm00035ab127690, Zm00035ab127700, Zm00035ab128590, Zm00035ab128630, Zm00035ab128640, Zm00035ab192160, Zm00035ab255830, Zm00035ab267830, Zm00035ab277790
   follows step 1
6. 4-coumaroylshikimate + NADPH + dioxygen + H+ => 5-O-caffeoylshikimate + NADP+ + H2O (EC 1.14.13.36; RXN-2581)
   no enzyme is linked to this step in the database
7. 5-O-caffeoylshikimate + coenzyme A => (E)-caffeoyl-CoA + shikimate (EC 2.3.1; RXN-2621)
   no enzyme is linked to this step in the database
8. S-adenosyl-L-methionine + (E)-caffeoyl-CoA => H+ + feruloyl-CoA + S-adenosyl-L-homocysteine (EC 2.1.1.104; CAFFEOYL-COA-O-METHYLTRANSFERASE-RXN)
   enzyme: caffeoyl-CoA O-methyltransferase, encoded by Zm00035ab104190, Zm00035ab205840, Zm00035ab281750, Zm00035ab389660, Zm00035ab432270
   follows step 4
9. H+ + feruloyl-CoA + NADPH => coniferaldehyde + NADP+ + coenzyme A (EC 1.2.1.44; RXN-1106)
   no enzyme is linked to this step in the database
10. H+ + coniferaldehyde + NADPH + dioxygen => 5-hydroxy-coniferaldehyde + NADP+ + H2O (EC 1.14.13; RXN-1142)
   no enzyme is linked to this step in the database
11. S-adenosyl-L-methionine + 5-hydroxy-coniferaldehyde => H+ + S-adenosyl-L-homocysteine + sinapaldehyde (EC 2.1.1.68; RXN-1143)
   enzyme: caffeate O-methyltransferase, encoded by Zm00035ab177820
12. sinapaldehyde + NADPH + H+ => sinapyl alcohol + NADP+ (EC 1.1.1.195; RXN-1125)
   no enzyme is linked to this step in the database
13. coniferaldehyde + NADPH + H+ => coniferyl alcohol + NADP+ (EC 1.1.1.195, 1.1.1.194; RXN-2602)
   no enzyme is linked to this step in the database
   follows step 9
14. (E)-4-coumaroyl-CoA + NADPH + H+ => 4-coumaraldehyde + NADP+ + coenzyme A (EC 1.2.1.44; RXN-1101)
   enzyme: cinnamoyl-CoA reductase, encoded by Zm00035ab025160, Zm00035ab042160, Zm00035ab079250, Zm00035ab118520, Zm00035ab153740, Zm00035ab163950, Zm00035ab184980, Zm00035ab197830, Zm00035ab218680, Zm00035ab218690, Zm00035ab218700, Zm00035ab241910, Zm00035ab318740, Zm00035ab324260, Zm00035ab329980, Zm00035ab329990, Zm00035ab346880, Zm00035ab346900, Zm00035ab353330, Zm00035ab357510, Zm00035ab372710, Zm00035ab388590, Zm00035ab402250, Zm00035ab402260, Zm00035ab402300, Zm00035ab402360, Zm00035ab402380, Zm00035ab428840
   follows step 1
15. 4-coumaraldehyde + NADPH + H+ => 4-coumaryl alcohol + NADP+ (EC 1.1.1.195; RXN-1102)
   enzyme: cinnamyl-alcohol dehydrogenase, encoded by Zm00035ab072730, Zm00035ab091760, Zm00035ab242720, Zm00035ab245240, Zm00035ab324700, Zm00035ab324710, Zm00035ab324720, Zm00035ab399030, Zm00035ab429710

Genes (66): Zm00035ab002570, Zm00035ab004580, Zm00035ab041820, Zm00035ab050390, Zm00035ab183470, Zm00035ab193930, Zm00035ab241470, Zm00035ab310000, Zm00035ab403950, Zm00035ab418330, Zm00035ab040160, Zm00035ab080400, Zm00035ab100450, Zm00035ab127640, Zm00035ab127690, Zm00035ab127700, Zm00035ab128590, Zm00035ab128630, Zm00035ab128640, Zm00035ab192160, Zm00035ab255830, Zm00035ab267830, Zm00035ab277790, Zm00035ab104190, Zm00035ab205840, Zm00035ab281750, Zm00035ab389660, Zm00035ab432270, Zm00035ab177820, Zm00035ab025160, Zm00035ab042160, Zm00035ab079250, Zm00035ab118520, Zm00035ab153740, Zm00035ab163950, Zm00035ab184980, Zm00035ab197830, Zm00035ab218680, Zm00035ab218690, Zm00035ab218700, Zm00035ab241910, Zm00035ab318740, Zm00035ab324260, Zm00035ab329980, Zm00035ab329990, Zm00035ab346880, Zm00035ab346900, Zm00035ab353330, Zm00035ab357510, Zm00035ab372710, Zm00035ab388590, Zm00035ab402250, Zm00035ab402260, Zm00035ab402300, Zm00035ab402360, Zm00035ab402380, Zm00035ab428840, Zm00035ab072730, Zm00035ab091760, Zm00035ab242720, Zm00035ab245240, Zm00035ab324700, Zm00035ab324710, Zm00035ab324720, Zm00035ab399030, Zm00035ab429710
